Bacterial cellulose biosynthesis in Hafnia paralvei

Class: Glycan metabolism. Proteins placed by automatic annotation (unreviewed entries).

Other members. Genes: CJD50_11880 (A0A2A2MC02), CJD50_11890 (A0A2A2MCH3)
